Organism: Kitasatospora viridis. Proteins placed by automatic annotation (unreviewed entries).

Other members. Genes: FHX73_14295 (A0A561T6R4), FHX73_11857 (A0A561UCI7), FHX73_114909 (A0A561UNU2)

Pathway: hopanoid biosynthesis (secondary metabolite biosynthesis) in Kitasatospora viridis.
